L-histidine biosynthesis in Comamonas antarctica

Class: Amino-acid biosynthesis. Proteins placed by automatic annotation (unreviewed entries).

Sub-pathway: L-histidine from 5-phospho-alpha-D-ribose 1-diphosphate
Step 1 of 9: ATP phosphoribosyltransferase (EC 2.4.2.17). Genes: hisG (HUK68_15910, A0A6N1X486)
  1-(5-phospho-beta-D-ribosyl)-ATP + diphosphate = 5-phospho-alpha-D-ribose 1-diphosphate + ATP [RHEA:18473]
Step 2 of 9: phosphoribosyl-ATP diphosphatase (EC 3.6.1.31). Genes: hisE (HUK68_15850, A0A6N1X5W7)
  1-(5-phospho-beta-D-ribosyl)-ATP + H2O = 1-(5-phospho-beta-D-ribosyl)-5'-AMP + diphosphate + H(+) [RHEA:22828]
Step 3 of 9: phosphoribosyl-AMP cyclohydrolase (EC 3.5.4.19); phosphoribosyl-ATP diphosphatase (EC 3.6.1.31). Genes: hisI (HUK68_15855, A0A6N1X476)
  1-(5-phospho-beta-D-ribosyl)-5'-AMP + H2O = 1-(5-phospho-beta-D-ribosyl)-5-[(5-phospho-beta-D-ribosylamino)methylideneamino]imidazole-4-carboxamide [RHEA:20049]
  1-(5-phospho-beta-D-ribosyl)-ATP + H2O = 1-(5-phospho-beta-D-ribosyl)-5'-AMP + diphosphate + H(+) [RHEA:22828]
Step 4 of 9: 1-(5-phosphoribosyl)-5-[(5-phosphoribosylamino)methylideneamino]imidazole-4-carboxamide isomerase (EC 5.3.1.16). Genes: hisA (HUK68_15875, A0A6N1X7I4)
  1-(5-phospho-beta-D-ribosyl)-5-[(5-phospho-beta-D-ribosylamino)methylideneamino]imidazole-4-carboxamide = 5-[(5-phospho-1-deoxy-D-ribulos-1-ylimino)methylamino]-1-(5-phospho-beta-D-ribosyl)imidazole-4-carboxamide [RHEA:15469]
Step 5 of 9: imidazole glycerol-phosphate synthase (EC 4.3.2.10). Genes: hisF (HUK68_15860, A0A6N1X8U8)
  5-[(5-phospho-1-deoxy-D-ribulos-1-ylimino)methylamino]-1-(5-phospho-beta-D-ribosyl)imidazole-4-carboxamide + L-glutamine = D-erythro-1-(imidazol-4-yl)glycerol 3-phosphate + 5-amino-1-(5-phospho-beta-D-ribosyl)imidazole-4-carboxamide + L-glutamate + H(+) [RHEA:24793]
Step 5 of 9: imidazole glycerol-phosphate synthase (EC 4.3.2.10); glutaminase (EC 3.5.1.2). Genes: hisH (HUK68_15880, A0A6N1X6J1)
  5-[(5-phospho-1-deoxy-D-ribulos-1-ylimino)methylamino]-1-(5-phospho-beta-D-ribosyl)imidazole-4-carboxamide + L-glutamine = D-erythro-1-(imidazol-4-yl)glycerol 3-phosphate + 5-amino-1-(5-phospho-beta-D-ribosyl)imidazole-4-carboxamide + L-glutamate + H(+) [RHEA:24793]
  L-glutamine + H2O = L-glutamate + NH4(+) [RHEA:15889]
Step 6 of 9: imidazoleglycerol-phosphate dehydratase (EC 4.2.1.19). Genes: hisB (HUK68_15885, A0A6N1X478)
  D-erythro-1-(imidazol-4-yl)glycerol 3-phosphate = 3-(imidazol-4-yl)-2-oxopropyl phosphate + H2O [RHEA:11040]
Step 7 of 9: histidinol-phosphate transaminase (EC 2.6.1.9). Genes: hisC (HUK68_15890, A0A6N1X8S6)
  L-histidinol phosphate + 2-oxoglutarate = 3-(imidazol-4-yl)-2-oxopropyl phosphate + L-glutamate [RHEA:23744]
Step 9 of 9: histidinol dehydrogenase (EC 1.1.1.23). Genes: hisD (HUK68_15905, A0A6N1X5X8)
  L-histidinol + 2 NAD(+) + H2O = L-histidine + 2 NADH + 3 H(+) [RHEA:20641]

Not placed at a step:
Other members. Genes: hisZ (HUK68_13610, A0A6N1X337)
